AMP biosynthesis via de novo pathway in Ectopseudomonas chengduensis

Class: Purine metabolism. Proteins placed by automatic annotation (unreviewed entries).

Sub-pathway: AMP from IMP
Step 1 of 2: adenylosuccinate synthase (EC 6.3.4.4). Genes: purA (SAMN05216576_101882, A0A1G6JVJ7)
  IMP + L-aspartate + GTP = N(6)-(1,2-dicarboxyethyl)-AMP + GDP + phosphate + 2 H(+) [RHEA:15753]
Step 2 of 2: adenylosuccinate lyase (EC 4.3.2.2). Genes: SAMN05216576_103279 (A0A1G6M2W2)
  (2S)-2-[5-amino-1-(5-phospho-beta-D-ribosyl)imidazole-4-carboxamido]succinate = 5-amino-1-(5-phospho-beta-D-ribosyl)imidazole-4-carboxamide + fumarate [RHEA:23920]
  N(6)-(1,2-dicarboxyethyl)-AMP = fumarate + AMP [RHEA:16853]
